RNA biosynthesis > RNA polymerase II-dependent transcription > upstream transcription pausing > regulatory protein (BDR)
Oryza alta, MapMan bin assignment (PLAZA 5.0)

Identifier: 15.3.7.1
Parent bin: RNA biosynthesis > RNA polymerase II-dependent transcription > upstream transcription pausing

Genes assigned to this bin (4):
GWHGAZTO017109 GWHGAZTO039427 GWHGAZTO068840 GWHGAZTO088227
